# Phytohormone action > signalling peptides > NCRP (non-cysteine-rich-peptide) category > CIF-peptide activity > CIF-precursor polypeptide

Organism: Chenopodium quinoa
Source: MapMan bin assignment (MapMan store resource 546)

Genes assigned to this bin (3):
- aur62014429-ra
- aur62034568-ra
- aur62042220-ra

Identifier: 11.10.1.4.2
Parent bin: Phytohormone action > signalling peptides > NCRP (non-cysteine-rich-peptide) category > CIF-peptide activity
